Organism: Zasmidium cellare ATCC 36951. Proteins placed by automatic annotation (unreviewed entries).

Sub-pathway: 4-aminobenzoate from chorismate
Step 1 of 2: aminodeoxychorismate synthase (EC 2.6.1.85). Genes: M409DRAFT_29950 (A0A6A6BXW3)
  chorismate + L-glutamine = 4-amino-4-deoxychorismate + L-glutamate [RHEA:11672]

Sub-pathway: 7,8-dihydrofolate from 2-amino-4-hydroxy-6-hydroxymethyl-7,8-dihydropteridine diphosphate and 4-aminobenzoate
Step 1 of 2: dihydropteroate synthase (EC 2.5.1.15); 2-amino-4-hydroxy-6-hydroxymethyldihydropteridine diphosphokinase (EC 2.7.6.3); dihydroneopterin aldolase (EC 4.1.2.25). Genes: M409DRAFT_25786 (A0A6A6CAH2)
  (7,8-dihydropterin-6-yl)methyl diphosphate + 4-aminobenzoate = 7,8-dihydropteroate + diphosphate [RHEA:19949]
  6-hydroxymethyl-7,8-dihydropterin + ATP = (7,8-dihydropterin-6-yl)methyl diphosphate + AMP + H(+) [RHEA:11412]
  7,8-dihydroneopterin = 6-hydroxymethyl-7,8-dihydropterin + glycolaldehyde [RHEA:10540]

Not placed at a step:
Other members. Genes: M409DRAFT_67781 (A0A6A6CBV0)

Pathway: tetrahydrofolate biosynthesis (cofactor biosynthesis) in Zasmidium cellare ATCC 36951.
